Type IV secretion system in Turneriella parva DSM 21527

Genome GCF_000266885.1 (Spirochaetota); 1 of 18 orthologous groups present.

- TraF, Type IV secretion/DNA transfer system protease TraF (COG4959): TURPA_RS06730 (WP_014802541.1, 180 aa)
Not found in this genome: VirB1 (COG6031), VirB2 (COG3838), VirB3 (COG3702), VirB4 (COG3451), VirB5 (COG6032), VirB6 (COG3704), VirB7 (COG6033), VirB8 (COG3736), VirB9 (COG3504), VirB10 (COG2948), VirB11 (COG0630), VirD2 (COG3843), VirD4 (COG3505), VirJ (COG3946), TrbD (COG5268), TrbF (COG3701), TrbL (COG3846)
